A KEGG organism pathway
Organism: Vairimorpha ceranae (Eukaryotes > Fungi > Fungi incertae sedis > Microsporidia)
Derived from the reference map by orthology, which does not show that the pathway is active here.

Reactions
2-Aminoethylphosphonate => CMP-2-aminoethylphosphonate. CTP + 2-Aminoethylphosphonate <=> Diphosphate + CMP-2-aminoethylphosphonate (R04247, EC 2.7.7.14). Catalysed by ethanolamine-phosphate cytidylyltransferase: NCER_101898.
CMP-2-aminoethylphosphonate => Diacylglyceryl-2-aminoethylphosphonate. CMP-2-aminoethylphosphonate + 1,2-Diacyl-sn-glycerol <=> CMP + Diacylglyceryl-2-aminoethylphosphonate (R04920, EC 2.7.8.1). Catalysed by ethanolaminephosphotransferase: NCER_101291.
N-Trimethyl-2-aminoethylphosphonate => CMP-N-trimethyl-2-aminoethylphosphonate. CTP + N-Trimethyl-2-aminoethylphosphonate <=> Diphosphate + CMP-N-trimethyl-2-aminoethylphosphonate (R02590, EC 2.7.7.15). Catalysed by choline-phosphate cytidylyltransferase: NCER_102057.

The pathway described above: Phosphonate and phosphinate metabolism - Vairimorpha ceranae
KEGG pathway nce00440
Class: Metabolism > Metabolism of other amino acids

Natural products containing carbon-phosphorous bonds, so-called C-P compounds, are derivatives of phosphonate and phosphinate with substitution of alkyl group for hydrogen of phosphorus-hydrogen bonds. C-P compounds have been found in many organisms, but only protists and bacteria, mostly Actinobacteria, have biosynthetic capacity. A common reaction in the biosynthetic pathway is C-P bond forming reaction from phosphoenolpyruvate (PEP) to phosphonopyruvate (PnPy) catalyzed by PEP phosphomutase. 2-Aminoethylphosphonate (AEP) is the most abundant C-P compound in the natural world. AEP derivatives include phosphonoprotein, phosphonoglycan, and phosphonolipid. Other known C-P compounds are bioactive substances used in medicine (antibiotics) and agriculture (herbicide) such as fosfomycin, FR-33289, rhizocticin, and bialaphos.
